CTP biosynthesis via salvage pathway in Lentilactobacillus buchneri subsp. silagei CD034

Class: Pyrimidine metabolism. Proteins placed by automatic annotation (unreviewed entries).

Sub-pathway: CTP from cytidine
Step 1 of 3: uridine/cytidine kinase (EC 2.7.1.48). Genes: udk (LBUCD034_1309, J9W3V6)
  cytidine + ATP = CMP + ADP + H(+) [RHEA:24674]
  uridine + ATP = UMP + ADP + H(+) [RHEA:16825]
